Citrate cycle (TCA cycle) - Ruminococcus sp. SR1/5
KEGG pathway rum00020
Organism: Ruminococcus sp. SR1/5 (Prokaryotes > Bacteria > Clostridia > Ruminococcus)
Genes are placed on KEGG's reference pathway by orthology. The organism may not use every step.
Class: Metabolism > Carbohydrate metabolism

The citrate cycle (TCA cycle, Krebs cycle) is an important aerobic pathway for the final steps of the oxidation of carbohydrates and fatty acids. The cycle starts with acetyl-CoA, the activated form of acetate, derived from glycolysis and pyruvate oxidation for carbohydrates and from beta oxidation of fatty acids. The two-carbon acetyl group in acetyl-CoA is transferred to the four-carbon compound of oxaloacetate to form the six-carbon compound of citrate. In a series of reactions two carbons in citrate are oxidized to CO2 and the reaction pathway supplies NADH for use in the oxidative phosphorylation and other metabolic processes. The pathway also supplies important precursor metabolites including 2-oxoglutarate. At the end of the cycle the remaining four-carbon part is transformed back to oxaloacetate. According to the genome sequence data, many organisms seem to lack genes for the full cycle, but contain genes for specific segments.

Citrate cycle, first carbon oxidation, oxaloacetate => 2-oxoglutarate (module M00010, complete in this genome)
Step 1: Oxaloacetate + Acetyl-CoA <=> Citrate. Citrate + CoA <=> Acetyl-CoA + H2O + Oxaloacetate (R00351, EC 2.3.3.1, 2.3.3.5). Catalysed by citrate synthase: CK1_01560, CK1_10810.
Step 2: Citrate <=> Isocitrate. Citrate <=> cis-Aconitate + H2O (R01325, EC 4.2.1.3). Catalysed by aconitate hydratase: CK1_24610. Then: Isocitrate <=> cis-Aconitate + H2O (R01900, EC 4.2.1.3). Catalysed by aconitate hydratase: CK1_24610. Alternatively: Citrate <=> Isocitrate (R01324, EC 4.2.1.3). Catalysed by aconitate hydratase: CK1_24610.
Step 3: Isocitrate => 2-Oxoglutarate. Isocitrate + NADP+ <=> Oxalosuccinate + NADPH + H+ (R01899, EC 1.1.1.42). Catalysed by isocitrate dehydrogenase: CK1_12380. Then: Oxalosuccinate <=> 2-Oxoglutarate + CO2 (R00268, EC 1.1.1.42). Catalysed by isocitrate dehydrogenase: CK1_12380. Alternatively: Isocitrate + NADP+ <=> 2-Oxoglutarate + CO2 + NADPH + H+ (R00267, EC 1.1.1.42). Catalysed by isocitrate dehydrogenase: CK1_12380.

Further reactions
  Fumarate <=> (S)-Malate. (S)-Malate <=> Fumarate + H2O (R01082, EC 4.2.1.2). Catalysed by fumarate hydratase subunit alpha: CK1_05150; fumarate hydratase subunit beta: CK1_05160.
  Pyruvate <=> Acetyl-CoA. 2 Reduced ferredoxin + Acetyl-CoA + CO2 + 2 H+ <=> 2 Oxidized ferredoxin + Pyruvate + CoA (R01196, EC 1.2.7.1). Catalysed by pyruvate-ferredoxin/flavodoxin oxidoreductase: CK1_05800.
  Oxaloacetate => Phosphoenolpyruvate. ATP + Oxaloacetate <=> ADP + Phosphoenolpyruvate + CO2 (R00341, EC 4.1.1.49). Catalysed by phosphoenolpyruvate carboxykinase (ATP): CK1_21490.

Compounds on the reference map, across all species
Pyruvate; Acetyl-CoA; 2-Oxoglutarate; Oxaloacetate; Succinate; Thiamin diphosphate; Phosphoenolpyruvate; Succinyl-CoA; Fumarate; (S)-Malate; Citrate; Isocitrate; cis-Aconitate; 2-(alpha-Hydroxyethyl)thiamine diphosphate; Oxalosuccinate; 3-Carboxy-1-hydroxypropyl-ThPP; Enzyme N6-(lipoyl)lysine; Enzyme N6-(dihydrolipoyl)lysine; [Dihydrolipoyllysine-residue succinyltransferase] S-succinyldihydrolipoyllysine; [Dihydrolipoyllysine-residue acetyltransferase] S-acetyldihydrolipoyllysine

Modules complete in this genome
  Citrate cycle, first carbon oxidation, oxaloacetate => 2-oxoglutarate (M00010)
  Gluconeogenesis, oxaloacetate => fructose-6P (M00003)
  Pyruvate oxidation, pyruvate => acetyl-CoA (M00307)

Related pathways
  Glycolysis / Gluconeogenesis; Ascorbate and aldarate metabolism; Fatty acid biosynthesis; Fatty acid degradation; Oxidative phosphorylation; Arginine biosynthesis; Alanine, aspartate and glutamate metabolism; Valine, leucine and isoleucine degradation; Tyrosine metabolism; D-Amino acid metabolism; Glyoxylate and dicarboxylate metabolism
